Organism: Cecembia rubra. Proteins placed by automatic annotation (unreviewed entries).

Member: glycerol-3-phosphate dehydrogenase [NAD(P)(+)] (EC 1.1.1.94); glycerol-3-phosphate dehydrogenase (NAD(+)) (EC 1.1.1.8). Genes: gpsA (CLV48_103144, A0A2P8E839)
  sn-glycerol 3-phosphate + NAD(+) = dihydroxyacetone phosphate + NADH + H(+) [RHEA:11092]
  sn-glycerol 3-phosphate + NADP(+) = dihydroxyacetone phosphate + NADPH + H(+) [RHEA:11096]

Pathway: glycerophospholipid metabolism (membrane lipid metabolism) in Cecembia rubra.
